# Teichoic acid biosynthesis - Caulobacter vibrioides NA1000
KEGG pathway ccs00552
Organism: Caulobacter vibrioides NA1000 (Prokaryotes > Bacteria > Alphaproteobacteria > Caulobacter)
The steps and any description are KEGG's general ones. This genome's genes are matched to them by orthology.
Class: Metabolism > Glycan biosynthesis and metabolism

## Reactions
  di-trans,poly-cis-Undecaprenyl diphosphate => di-trans,poly-cis-Undecaprenyl phosphate. di-trans,poly-cis-Undecaprenyl diphosphate + H2O <=> di-trans,poly-cis-Undecaprenyl phosphate + Orthophosphate (R05627, EC 3.6.1.27). Catalysed by undecaprenyl-diphosphatase: CCNA_03719.
